Organism: Schistosoma margrebowiei. Proteins placed by automatic annotation (unreviewed entries).

Other members. Genes: SMRZ_LOCUS16078 (A0A183MJ53)

Pathway: L-methionine biosynthesis via de novo pathway (amino-acid biosynthesis) in Schistosoma margrebowiei.
